A KEGG organism pathway
Organism: Ectothiorhodospiraceae bacterium BW-2 (Prokaryotes > Bacteria > other Gammaproteobacteria > unclassified Ectothiorhodospiraceae)
Genes are placed on KEGG's reference pathway by orthology. The organism may not use every step.
Only part of this genome's gene assignments is listed here.

Genes
  livG (D5085_14870): branched-chain amino acid transport system ATP-binding protein [K01995]
  D5085_14865: ABC transporter ATP-binding protein [K01996]
  livH (D5085_14880): branched-chain amino acid transport system permease protein [K01997]
  secA (D5085_07875): preprotein translocase subunit SecA [K03070; EC 7.4.2.8]
  secB (D5085_09340): preprotein translocase subunit SecB [K03071]
  secE (D5085_05390): preprotein translocase subunit SecE [K03073]
  secG (D5085_02575): preprotein translocase subunit SecG [K03075]
  secY (D5085_05225): preprotein translocase subunit SecY [K03076]
  ftsY (D5085_15720): fused signal recognition particle receptor [K03110]
  yajC (D5085_01935): preprotein translocase subunit YajC [K03210]
  yidC (D5085_04955): YidC/Oxa1 family membrane protein insertase [K03217]
  ribD (D5085_05945): diaminohydroxyphosphoribosylaminopyrimidine deaminase / 5-amino-6-(5-phosphoribosylamino)uracil reductase [K11752; EC 3.5.4.26, 1.1.1.193]

The pathway described above: Quorum sensing - Ectothiorhodospiraceae bacterium BW-2
KEGG pathway ebx02024
Class: Cellular Processes > Cellular community - prokaryotes
